Phenylalanine metabolism - Theropithecus gelada (gelada)
KEGG pathway tge00360
Organism: Theropithecus gelada (gelada) (Eukaryotes > Animals > Mammals > Primates)
Genes are placed on KEGG's reference pathway by orthology. The organism may not use every step.
Class: Metabolism > Amino acid metabolism

## Reactions
* Phenylpyruvate <=> L-Phenylalanine. L-Phenylalanine + 2-Oxoglutarate <=> Phenylpyruvate + L-Glutamate (R00694, EC 2.6.1.1, 2.6.1.5). Catalysed by tyrosine aminotransferase: TAT (112614254); aspartate aminotransferase, cytoplasmic: GOT1L1 (112630527), GOT1 (112631144); aspartate aminotransferase, mitochondrial: GOT2 (112614332).
* Phenylpyruvate => 2-Hydroxyphenylacetate. Phenylpyruvate + Oxygen <=> 2-Hydroxyphenylacetate + CO2 (R01372, EC 1.13.11.27). Catalysed by 4-hydroxyphenylpyruvate dioxygenase: HPD (112634669).
* Phenylacetaldehyde <=> Phenylacetic acid. Phenylacetaldehyde + NAD+ + H2O <=> Phenylacetic acid + NADH + H+ (R02536, EC 1.2.1.5). Catalysed by aldehyde dehydrogenase (NAD(P)+): ALDH3B1 (112606703), ALDH3A1 (112609398), ALDH3B2 (112606143).
* Phenylacetaldehyde <=> Phenylacetic acid. Phenylacetaldehyde + NADP+ + H2O <=> Phenylacetic acid + NADPH + H+ (R02537, EC 1.2.1.5). Catalysed by aldehyde dehydrogenase (NAD(P)+): ALDH3B1, ALDH3A1, ALDH3B2.
* Phenylpyruvate <=> 2-Hydroxy-3-phenylpropenoate (R01378, EC 5.3.2.1). Catalysed by phenylpyruvate tautomerase: MIF (112632544).
* L-Phenylalanine => Phenylpyruvate. L-Phenylalanine + H2O + Oxygen <=> Phenylpyruvate + Ammonia + Hydrogen peroxide (R00689, EC 1.4.3.2). Catalysed by L-amino-acid oxidase: IL4I1 (112612627).
* L-Phenylalanine => Phenethylamine. L-Phenylalanine <=> Phenethylamine + CO2 (R00699, EC 4.1.1.28). Catalysed by aromatic-L-amino-acid/L-tryptophan decarboxylase: DDC (112620509).
* Phenethylamine <=> Phenylacetaldehyde. Phenethylamine + Oxygen + H2O <=> Phenylacetaldehyde + Ammonia + Hydrogen peroxide (R02613, EC 1.4.3.21, 1.4.3.4). Catalysed by monoamine oxidase: MAOA (112615444), MAOB (112616093); primary-amine oxidase: AOC2 (112609355), 112616946, AOC3 (112617605).
* L-Phenylalanine => L-Tyrosine. Tetrahydrobiopterin + L-Phenylalanine + Oxygen <=> Dihydrobiopterin + L-Tyrosine + H2O (R01795, EC 1.14.16.1). Catalysed by phenylalanine-4-hydroxylase: PAH (112635151).

## Compounds on the reference map, across all species
Pyruvate; Acetyl-CoA; Succinate; L-Phenylalanine; L-Tyrosine; Acetaldehyde; Succinyl-CoA; Fumarate; Phenylpyruvate; trans-Cinnamate; Benzoyl-CoA; Phenylacetyl-CoA; 2-Hydroxy-2,4-pentadienoate; Phenylacetaldehyde; 4-Hydroxyphenylacetate; 3-(2-Hydroxyphenyl)propanoate; trans-2-Hydroxycinnamate; alpha-Oxo-benzeneacetic acid; 3-Oxoadipyl-CoA; D-Phenylalanine; 2-Phenylacetamide; 2-Hydroxy-3-phenylpropenoate; N-Acetyl-L-phenylalanine; 4-Hydroxy-2-oxopentanoate; 3-(2,3-Dihydroxyphenyl)propanoate; Phenylacetylglutamine; 2-Hydroxy-6-oxonona-2,4-diene-1,9-dioate; Phenethylamine; 3-Hydroxyphenylacetate; Phenylacetylglycine; Phenyllactate; Phenylpropanoate; 2-Hydroxyphenylacetate; Phenylethyl alcohol; 2,6-Dihydroxyphenylacetate; Phenylacetic acid; 3-(3-Hydroxyphenyl)propanoic acid; cis-3-(Carboxy-ethyl)-3,5-cyclo-hexadiene-1,2-diol; trans-3-Hydroxycinnamate; cis-3-(3-Carboxyethenyl)-3,5-cyclohexadiene-1,2-diol; trans-2,3-Dihydroxycinnamate; 2-Hydroxy-6-ketononatrienedioate; 5-Carboxy-2-pentenoyl-CoA; (3S)-3-Hydroxyadipyl-CoA; Phenylglyoxylyl-CoA; 3-Oxo-5,6-dehydrosuberyl-CoA; 3-Oxo-5,6-dehydrosuberyl-CoA semialdehyde; 2-Oxepin-2(3H)-ylideneacetyl-CoA; 2-(1,2-Epoxy-1,2-dihydrophenyl)acetyl-CoA

## Related pathways
* Glycolysis / Gluconeogenesis; Citrate cycle (TCA cycle); Tyrosine metabolism; Phenylalanine, tyrosine and tryptophan biosynthesis
